Organism: Vreelandella subglaciescola. Proteins placed by automatic annotation (unreviewed entries).

Member: D-alanine--D-alanine ligase (EC 6.3.2.4). Genes: ddl (SAMN05878437_0599, A0A1M7F1L3)
  2 D-alanine + ATP = D-alanyl-D-alanine + ADP + phosphate + H(+) [RHEA:11224]
Member: UDP-N-acetylmuramate dehydrogenase (EC 1.3.1.98). Genes: murB (SAMN05878437_0581, A0A1M7F1L8)
  UDP-N-acetyl-alpha-D-muramate + NADP(+) = UDP-N-acetyl-3-O-(1-carboxyvinyl)-alpha-D-glucosamine + NADPH + H(+) [RHEA:12248]
Member: glutamate racemase (EC 5.1.1.3). Genes: murI (SAMN05878437_2726, A0A1M7IF31)
  L-glutamate = D-glutamate [RHEA:12813]
Member: UDP-N-acetylmuramoyl-L-alanine--D-glutamate ligase (EC 6.3.2.9). Genes: murD (SAMN05878437_0603, A0A1M7F302)
  UDP-N-acetyl-alpha-D-muramoyl-L-alanine + D-glutamate + ATP = UDP-N-acetyl-alpha-D-muramoyl-L-alanyl-D-glutamate + ADP + phosphate + H(+) [RHEA:16429]
Member: UDP-N-acetylglucosamine 1-carboxyvinyltransferase (EC 2.5.1.7). Genes: murA (SAMN05878437_0629, A0A1M7F3F1)
  phosphoenolpyruvate + UDP-N-acetyl-alpha-D-glucosamine = UDP-N-acetyl-3-O-(1-carboxyvinyl)-alpha-D-glucosamine + phosphate [RHEA:18681]
Member: UDP-N-acetylmuramate--L-alanine ligase (EC 6.3.2.8). Genes: murC (SAMN05878437_0600, A0A1M7F200)
  UDP-N-acetyl-alpha-D-muramate + L-alanine + ATP = UDP-N-acetyl-alpha-D-muramoyl-L-alanine + ADP + phosphate + H(+) [RHEA:23372]
Member: UDP-N-acetylmuramoyl-L-alanyl-D-glutamate--2,6-diaminopimelate ligase (EC 6.3.2.13). Genes: murE (SAMN05878437_0606, A0A1M7F390)
  UDP-N-acetyl-alpha-D-muramoyl-L-alanyl-D-glutamate + meso-2,6-diaminopimelate + ATP = UDP-N-acetyl-alpha-D-muramoyl-L-alanyl-gamma-D-glutamyl-meso-2,6-diaminopimelate + ADP + phosphate + H(+) [RHEA:23676]
Member: peptidoglycan glycosyltransferase (EC 2.4.99.28). Genes: mrdB (SAMN05878437_0056, A0A1M7E8Z8), ftsW (SAMN05878437_0602, A0A1M7F1Y8), mtgA (SAMN05878437_1176, A0A1M7FZ10), SAMN05878437_2522 (A0A1M7I3A6)
  [GlcNAc-(1->4)-Mur2Ac(oyl-L-Ala-gamma-D-Glu-L-Lys-D-Ala-D-Ala)](n)-di-trans,octa-cis-undecaprenyl diphosphate + beta-D-GlcNAc-(1->4)-Mur2Ac(oyl-L-Ala-gamma-D-Glu-L-Lys-D-Ala-D-Ala)-di-trans,octa-cis-undecaprenyl diphosphate = [GlcNAc-(1->4)-Mur2Ac(oyl-L-Ala-gamma-D-Glu-L-Lys-D-Ala-D-Ala)](n+1)-di-trans,octa-cis-undecaprenyl diphosphate + di-trans,octa-cis-undecaprenyl diphosphate + H(+) [RHEA:23708]
Member: UDP-N-acetylmuramoyl-tripeptide--D-alanyl-D-alanine ligase (EC 6.3.2.10). Genes: murF (SAMN05878437_0605, A0A1M7F294)
  D-alanyl-D-alanine + UDP-N-acetyl-alpha-D-muramoyl-L-alanyl-gamma-D-glutamyl-meso-2,6-diaminopimelate + ATP = UDP-N-acetyl-alpha-D-muramoyl-L-alanyl-gamma-D-glutamyl-meso-2,6-diaminopimeloyl-D-alanyl-D-alanine + ADP + phosphate + H(+) [RHEA:28374]
Member: phospho-N-acetylmuramoyl-pentapeptide-transferase (EC 2.7.8.13). Genes: mraY (SAMN05878437_0604, A0A1M7F202)
  UDP-N-acetyl-alpha-D-muramoyl-L-alanyl-gamma-D-glutamyl-meso-2,6-diaminopimeloyl-D-alanyl-D-alanine + di-trans,octa-cis-undecaprenyl phosphate = di-trans,octa-cis-undecaprenyl diphospho-N-acetyl-alpha-D-muramoyl-L-alanyl-D-glutamyl-meso-2,6-diaminopimeloyl-D-alanyl-D-alanine + UMP [RHEA:28386]
Member: undecaprenyldiphospho-muramoylpentapeptide beta-N-acetylglucosaminyltransferase (EC 2.4.1.227). Genes: murG (SAMN05878437_0601, A0A1M7F2P7)
  di-trans,octa-cis-undecaprenyl diphospho-N-acetyl-alpha-D-muramoyl-L-alanyl-D-glutamyl-meso-2,6-diaminopimeloyl-D-alanyl-D-alanine + UDP-N-acetyl-alpha-D-glucosamine = di-trans,octa-cis-undecaprenyl diphospho-[N-acetyl-alpha-D-glucosaminyl-(1->4)]-N-acetyl-alpha-D-muramoyl-L-alanyl-D-glutamyl-meso-2,6-diaminopimeloyl-D-alanyl-D-alanine + UDP + H(+) [RHEA:31227]
Other members. Genes: mrdA (SAMN05878437_0055, A0A1M7E907), SAMN05878437_0059 (A0A1M7E9H4), SAMN05878437_0067 (A0A1M7E9I6), SAMN05878437_0065 (A0A1M7E9S1), SAMN05878437_0471 (A0A1M7EVT2), ftsI (SAMN05878437_0607, A0A1M7F3A9), murJ (SAMN05878437_1545, A0A1M7GIE7), SAMN05878437_2627 (A0A1M7I8K4), SAMN05878437_2680 (A0A1M7ICI0)

Pathway: peptidoglycan biosynthesis (cell wall biogenesis) in Vreelandella subglaciescola.
